# Protein biosynthesis > translation initiation > Pre-Initiation Complex (PIC) module > eIF1 PIC assembly factor activity > assembly factor (eIF1)

Organism: Actinidia chinensis
Source: MapMan bin assignment (PLAZA 5.0)

Genes assigned to this bin (5):
- Actinidia05094
- Actinidia05533
- Actinidia09922
- Actinidia11839
- Actinidia30514

Identifier: 17.4.1.1.1
Parent bin: Protein biosynthesis > translation initiation > Pre-Initiation Complex (PIC) module > eIF1 PIC assembly factor activity
